D-Amino acid metabolism - Vitis vinifera (wine grape)
KEGG pathway vvi00470
Organism: Vitis vinifera (wine grape) (Eukaryotes > Plants > Eudicots > Grape family)
Genes are placed on KEGG's reference pathway by orthology. The organism may not use every step.
Class: Metabolism > Metabolism of other amino acids

[Reactions]
L-Serine <=> D-Serine (R00589, EC 5.1.1.18). Catalysed by serine racemase: 100247899.
D-Cysteine => Pyruvate. D-Cysteine + H2O <=> Hydrogen sulfide + Ammonia + Pyruvate (R01874, EC 4.4.1.15). Catalysed by D-cysteine desulfhydrase: 100247322, 100259161.
LL-2,6-Diaminoheptanedioate <=> meso-2,6-Diaminoheptanedioate (R02735, EC 5.1.1.7). Catalysed by diaminopimelate epimerase: 100241380.
meso-2,6-Diaminoheptanedioate => L-Lysine. meso-2,6-Diaminoheptanedioate <=> L-Lysine + CO2 (R00451, EC 4.1.1.20). Catalysed by diaminopimelate decarboxylase: 100247076, 100265358.
